Gut microbiome atlas model msp_2010: Fatty acid biosynthesis
Organism: unclassified Anaeroplasmataceae (metagenomic species pangenome msp_2010)
13 reactions.
The model file names no subsystems; reactions are grouped by the subsystem or pathway that their identifiers have in BiGG, VMH, KEGG or MetaCyc, so a group may be only a fragment of its pathway.

1. Acetyl-CoA:carbon-dioxide ligase (ADP-forming), EC 6.4.1.2
   ATP + Acetyl-CoA + H2CO3 <-> ADP + Phosphate + H+ + Malonyl-CoA  (cytosol)

2. Palmitate:CoA ligase (AMP-forming), EC 6.2.1.3
   ATP + CoA + H+ + Palmitate -> PPi + AMP + Palmitoyl-CoA  (cytosol)

3. (3R)-3-Hydroxypalmitoyl-[acyl-carrier-protein]:NADP+ oxidoreductase, EC 1.1.1.100, 2.3.1.85, 2.3.1.86
   NADPH + H+ + 3-oxohexadecanoyl-acp -> NADP + R-3-hydroxypalmitoyl-acyl-carrierprotein-  (cytosol)

4. (3R)-3-Hydroxyhexanoyl-[acyl-carrier-protein]:NADP+ oxidoreductase, EC 1.1.1.100, 2.3.1.85, 2.3.1.86
   NADPH + H+ + 3-Oxohexanoyl-[acp] -> NADP + D-3-Hydroxyhexanoyl-[acp]  (cytosol)

5. (3R)-3-Hydroxydecanoyl-[acyl-carrier-protein]:NADP+ oxidoreductase, EC 1.1.1.100, 2.3.1.85, 2.3.1.86
   NADPH + H+ + 3-oxodecanoyl-acp -> NADP + (R)-3-Hydroxydecanoyl-[acyl-carrier protein]  (cytosol)

6. (3R)-3-Hydroxybutanoyl-[acyl-carrier protein]:NADP+ oxidoreductase, EC 1.1.1.100, 2.3.1.85, 2.3.1.86
   NADP + (R)-3-Hydroxybutanoyl-[acyl-carrier protein] <-> NADPH + H+ + Acetoacetyl-ACP  (cytosol)

7. (3R)-3-Hydroxydodecanoyl-[acyl-carrier-protein]:NADP+ oxidoreductase, EC 1.1.1.100, 2.3.1.85, 2.3.1.86
   NADPH + H+ + 3-oxododecanoyl-acp -> NADP + D-3-Hydroxydodecanoyl-[acp]  (cytosol)

8. (3R)-3-Hydroxyoctanoyl-[acyl-carrier-protein]:NADP+ oxidoreductase, EC 1.1.1.100, 2.3.1.85, 2.3.1.86
   NADPH + H+ + 3-oxooctanoyl-acp -> NADP + (R)-3-Hydroxyoctanoyl-[acyl-carrier protein]  (cytosol)

9. (3R)-3-Hydroxytetradecanoyl-[acyl-carrier-protein]:NADP+, EC 1.1.1.100, 2.3.1.85, 2.3.1.86
   NADPH + H+ + 3-oxotetradecanoyl-acp -> NADP + HMA  (cytosol)

10. Dodecanoyl-[acyl-carrier-protein] hydrolase, EC 3.1.2.21, 3.1.2.14
   H2O + Dodecanoyl-ACP -> H+ + ddca + ACP  (cytosol)

11. 3oxoacyl-acp reductase (c18:0), EC 1.1.1.100
   NADPH + H+ + 3-Oxostearoyl-[acp] -> NADP + 3-Hydroxystearoyl-[acp]  (cytosol)

12. fatty-acyl-ACP hydrolase, EC 3.1.2.14, 3.1.2.-
   H2O + Decanoyl-ACP -> H+ + Decanoate + ACP  (cytosol)

13. fatty-acyl-ACP hydrolase, EC 3.1.2.14, 3.1.2.-
   H2O + Octanoyl-ACP -> H+ + octanoate + ACP  (cytosol)